N(7)-methylguanine-tRNA biosynthesis in Aspergillus piperis CBS 112811

Class: tRNA modification. Proteins placed by automatic annotation (unreviewed entries).

Member: tRNA (guanine(46)-N(7))-methyltransferase (EC 2.1.1.33). Genes: TRM8 (BO85DRAFT_465998, A0A8G1RAM8)
  guanosine(46) in tRNA + S-adenosyl-L-methionine = N(7)-methylguanosine(46) in tRNA + S-adenosyl-L-homocysteine [RHEA:42708]
Other members. Genes: BO85DRAFT_418938 (A0A8G1VQ27)
